L-arginine biosynthesis in Caloramator mitchellensis

Class: Amino-acid biosynthesis. Proteins placed by automatic annotation (unreviewed entries).

Sub-pathway: L-arginine from L-ornithine and carbamoyl phosphate
Step 2 of 3: argininosuccinate synthase (EC 6.3.4.5). Genes: argG_1 (ABG79_00783, A0A0R3K354)
  L-citrulline + L-aspartate + ATP = 2-(N(omega)-L-arginino)succinate + AMP + diphosphate + H(+) [RHEA:10932]
Step 3 of 3: argininosuccinate lyase (EC 4.3.2.1). Genes: argH (ABG79_00784, A0A0R3JV44)
  2-(N(omega)-L-arginino)succinate = fumarate + L-arginine [RHEA:24020]

Not placed at a step:
Other members. Genes: argR (ABG79_01312, A0A0R3K1J1)
